Amino acids and related molecules in Frischella perrara PEB0191
Subsystem of EMBL GEMs Frischella perrara PEB0191, a genome-scale metabolic model of Frischella perrara PEB0191. It holds 4 reactions and 2 genes.
The model file names no subsystems; reactions are grouped by the subsystem or pathway that their identifiers have in BiGG, VMH, KEGG or MetaCyc, so a group may be only a fragment of its pathway.

- Reduced thioredoxin + L methionine R oxide => H2O + L-Methionine + Oxidized thioredoxin in the cytosol. L methionine R oxide reductase  trdrd, encoded by WP_039104593.1.
- Hydrogen peroxide + L-Methionine => H2O + L methionine R oxide in the cytosol. L methionine R oxide  H2O2, encoded by WP_039104593.1.
- Hydrogen peroxide + L-Methionine => H2O + L Methionine S oxide in the cytosol. L methionine S oxide reductase  H2O2, encoded by WP_039104588.1.
- Reduced thioredoxin + L Methionine S oxide => H2O + L-Methionine + Oxidized thioredoxin in the cytosol. L methionine S oxide reductase  trdrd (EC 1.8.4.13, 1.8.4.14), encoded by WP_039104588.1.

Genes: WP_039104593.1, WP_039104588.1